Secondary metabolism > terpenoids > carotenoid biosynthesis > apocarotenoids > class-CCD1 carotenoid cleavage dioxygenase
Daucus carota, MapMan bin assignment (PLAZA 5.0)

Identifier: 9.1.6.3.1
Parent bin: Secondary metabolism > terpenoids > carotenoid biosynthesis > apocarotenoids

Genes assigned to this bin (4):
DCAR_022390 DCAR_003216 DCAR_022385 DCAR_022386
